Protein glycosylation in Pachycephala philippinensis

Class: Protein modification. Proteins placed by automatic annotation (unreviewed entries).

Member: alpha-1,3-mannosyl-glycoprotein 2-beta-N-acetylglucosaminyltransferase (EC 2.4.1.101). Genes: Mgat1 (PACPHI_R14354, A0A7K9PAY6)
  N(4)-(alpha-D-Man-(1->3)-[alpha-D-Man-(1->3)-[alpha-D-Man-(1->6)]-alpha-D-Man-(1->6)]-beta-D-Man-(1->4)-beta-D-GlcNAc-(1->4)-beta-D-GlcNAc)-L-asparaginyl-[protein] (N-glucan mannose isomer 5A1,2) + UDP-N-acetyl-alpha-D-glucosamine = N(4)-{beta-D-GlcNAc-(1->2)-alpha-D-Man-(1->3)-[alpha-D-Man-(1->3)-[alpha-D-Man-(1->6)]-alpha-D-Man-(1->6)]-beta-D-Man-(1->4)-beta-D-GlcNAc-(1->4)-beta-D-GlcNAc}-L-asparaginyl-[protein] + UDP + H(+) [RHEA:11456]
Member: glycoprotein 6-alpha-L-fucosyltransferase (EC 2.4.1.68). Genes: Fut8 (PACPHI_R03103, A0A7K9PKR9)
  N(4)-{beta-D-GlcNAc-(1->2)-alpha-D-Man-(1->3)-[beta-D-GlcNAc-(1->2)-alpha-D-Man-(1->6)]-beta-D-Man-(1->4)-beta-D-GlcNAc-(1->4)-beta-D-GlcNAc}-L-asparaginyl-[protein] + GDP-beta-L-fucose = an N(4)-{beta-D-GlcNAc-(1->2)-alpha-D-Man-(1->3)-[beta-D-GlcNAc-(1->2)-alpha-D-Man-(1->6)]-beta-D-Man-(1->4)-beta-D-GlcNAc-(1->4)-[alpha-L-Fuc-(1->6)]-beta-D-GlcNAc}-L-asparaginyl-[protein] + GDP + H(+) [RHEA:12985]
Member: UDP-N-acetylglucosamine--dolichyl-phosphate N-acetylglucosaminephosphotransferase (EC 2.7.8.15). Genes: Dpagt1 (PACPHI_R08748, A0A7K9PQG7)
  a di-trans,poly-cis-dolichyl phosphate + UDP-N-acetyl-alpha-D-glucosamine = an N-acetyl-alpha-D-glucosaminyl-diphospho-di-trans,poly-cis-dolichol + UMP [RHEA:13289]
Member: dolichyldiphosphatase (EC 3.6.1.43). Genes: Dolpp1 (PACPHI_R11013, A0A7K9PKC5)
  a di-trans,poly-cis-dolichyl diphosphate + H2O = a di-trans,poly-cis-dolichyl phosphate + phosphate + H(+) [RHEA:14385]
Member: xylosylprotein 4-beta-galactosyltransferase (EC 2.4.1.133). Genes: B4galt7 (PACPHI_R13481, A0A7K9P8F3)
  3-O-(beta-D-xylosyl)-L-seryl-[protein] + UDP-alpha-D-galactose = 3-O-(beta-D-galactosyl-(1->4)-beta-D-xylosyl)-L-seryl-[protein] + UDP + H(+) [RHEA:15297]
Member: N-acetylgalactosaminide beta-1,3-galactosyltransferase (EC 2.4.1.122). Genes: C1galt1 (PACPHI_R13879, A0A7K9Q3B2)
  an N-acetyl-alpha-D-galactosaminyl derivative + UDP-alpha-D-galactose = a beta-D-galactosyl-(1->3)-N-acetyl-alpha-D-galactosaminyl derivative + UDP + H(+) [RHEA:15621]
Member: alpha-1,6-mannosyl-glycoprotein 6-beta-N-acetylglucosaminyltransferase (EC 2.4.1.155). Genes: Mgat5b (PACPHI_R07863, A0A7K9PKH5), Mgat5_1 (PACPHI_R00317, A0A7K9PST4)
  N(4)-{beta-D-GlcNAc-(1->2)-[beta-D-GlcNAc-(1->4)]-alpha-D-Man-(1->3)-[beta-D-GlcNAc-(1->2)-alpha-D-Man-(1->6)]-beta-D-Man-(1->4)-beta-D-GlcNAc-(1->4)-beta-D-GlcNAc}-L-asparaginyl-[protein] + UDP-N-acetyl-alpha-D-glucosamine = N(4)-{beta-D-GlcNAc-(1->2)-[beta-D-GlcNAc-(1->4)]-alpha-D-Man-(1->3)-[beta-D-GlcNAc-(1->2)-[beta-D-GlcNAc-(1->6)]-alpha-D-Man-(1->6)]-beta-D-Man-(1->4)-beta-D-GlcNAc-(1->4)-beta-D-GlcNAc}-L-asparaginyl-[protein] + UDP + H(+) [RHEA:16921]
Member: dolichyl-phosphate-mannose--protein mannosyltransferase (EC 2.4.1.109). Genes: Pomt1 (PACPHI_R12010, A0A7K9PVI2)
  a di-trans,poly-cis-dolichyl beta-D-mannosyl phosphate + L-seryl-[protein] = 3-O-(alpha-D-mannosyl)-L-seryl-[protein] + a di-trans,poly-cis-dolichyl phosphate + H(+) [RHEA:17377]
  a di-trans,poly-cis-dolichyl beta-D-mannosyl phosphate + L-threonyl-[protein] = 3-O-(alpha-D-mannosyl)-L-threonyl-[protein] + a di-trans,poly-cis-dolichyl phosphate + H(+) [RHEA:53396]
Member: N-acetyllactosamine synthase (EC 2.4.1.90). Genes: B4galt1 (PACPHI_R02674, A0A7K9PEN3), B4galt2 (PACPHI_R11589, A0A7K9PUQ7), B4galt4 (PACPHI_R13597, A0A7K9PX08)
  N-acetyl-D-glucosamine + UDP-alpha-D-galactose = beta-D-galactosyl-(1->4)-N-acetyl-D-glucosamine + UDP + H(+) [RHEA:17745]
Member: dolichyl-phosphate beta-D-mannosyltransferase (EC 2.4.1.83). Genes: Dpm1 (PACPHI_R12241, A0A7K9PCP3)
  a di-trans,poly-cis-dolichyl phosphate + GDP-alpha-D-mannose = a di-trans,poly-cis-dolichyl beta-D-mannosyl phosphate + GDP [RHEA:21184]
Member: dolichyl-diphosphooligosaccharide--protein glycotransferase (EC 2.4.99.18). Genes: Stt3b (PACPHI_R07725, A0A7K9P1W0), Stt3a (PACPHI_R06295, A0A7K9PB59)
  a di-trans,poly-cis-dolichyl diphosphooligosaccharide + L-asparaginyl-[protein] = N(4)-(oligosaccharide-(1->4)-N-acetyl-beta-D-glucosaminyl-(1->4)-N-acetyl-beta-D-glucosaminyl)-L-asparaginyl-[protein] + a di-trans,poly-cis-dolichyl diphosphate + H(+) [RHEA:22980]
Member: galactosylgalactosylxylosylprotein 3-beta-glucuronosyltransferase (EC 2.4.1.135). Genes: B3gat1_0 (PACPHI_R04959, A0A7K9P9P4), B3gat2 (PACPHI_R09292, A0A7K9PB98), B3gat1_1 (PACPHI_R03531, A0A7K9PXL6)
  3-O-(beta-D-galactosyl-(1->3)-beta-D-galactosyl-(1->4)-beta-D-xylosyl)-L-seryl-[protein] + UDP-alpha-D-glucuronate = 3-O-(beta-D-GlcA-(1->3)-beta-D-Gal-(1->3)-beta-D-Gal-(1->4)-beta-D-Xyl)-L-seryl-[protein] + UDP + H(+) [RHEA:24168]
Member: GDP-Man:Man2GlcNAc2-PP-dolichol alpha-1,6-mannosyltransferase (EC 2.4.1.257); GDP-Man:Man1GlcNAc2-PP-dolichol alpha-1,3-mannosyltransferase (EC 2.4.1.132). Genes: Alg2 (PACPHI_R00858, A0A7K9PF93)
  an alpha-D-Man-(1->3)-beta-D-Man-(1->4)-beta-D-GlcNAc-(1->4)-alpha-D-GlcNAc-diphospho-di-trans,poly-cis-dolichol + GDP-alpha-D-mannose = an alpha-D-Man-(1->3)-[alpha-D-Man-(1->6)]-beta-D-Man-(1->4)-beta-D-GlcNAc-(1->4)-alpha-D-GlcNAc-diphospho-di-trans,poly-cis-dolichol + GDP + H(+) [RHEA:29519]
  a beta-D-Man-(1->4)-beta-D-GlcNAc-(1->4)-alpha-D-GlcNAc-diphospho-di-trans,poly-cis-dolichol + GDP-alpha-D-mannose = an alpha-D-Man-(1->3)-beta-D-Man-(1->4)-beta-D-GlcNAc-(1->4)-alpha-D-GlcNAc-diphospho-di-trans,poly-cis-dolichol + GDP + H(+) [RHEA:29515]
  an alpha-D-Man-(1->6)-beta-D-Man-(1->4)-beta-D-GlcNAc-(1->4)-alpha-D-GlcNAc-diphospho-di-trans,poly-cis-dolichol + GDP-alpha-D-mannose = an alpha-D-Man-(1->3)-[alpha-D-Man-(1->6)]-beta-D-Man-(1->4)-beta-D-GlcNAc-(1->4)-alpha-D-GlcNAc-diphospho-di-trans,poly-cis-dolichol + GDP + H(+) [RHEA:79027]
  a beta-D-Man-(1->4)-beta-D-GlcNAc-(1->4)-alpha-D-GlcNAc-diphospho-di-trans,poly-cis-dolichol + GDP-alpha-D-mannose = an alpha-D-Man-(1->6)-beta-D-Man-(1->4)-beta-D-GlcNAc-(1->4)-alpha-D-GlcNAc-diphospho-di-trans,poly-cis-dolichol + GDP + H(+) [RHEA:79023]
Member: GDP-Man:Man3GlcNAc2-PP-dolichol alpha-1,2-mannosyltransferase (EC 2.4.1.131). Genes: Alg11 (PACPHI_R00778, A0A7K9P6F0)
  an alpha-D-Man-(1->3)-[alpha-D-Man-(1->6)]-beta-D-Man-(1->4)-beta-D-GlcNAc-(1->4)-alpha-D-GlcNAc-diphospho-di-trans,poly-cis-dolichol + 2 GDP-alpha-D-mannose = an alpha-D-Man-(1->2)-alpha-D-Man-(1->2)-alpha-D-Man-(1->3)-[alpha-D-Man-(1->6)]-beta-D-Man-(1->4)-beta-D-GlcNAc-(1->4)-alpha-D-GlcNAc-diphospho-di-trans,poly-cis-dolichol + 2 GDP + 2 H(+) [RHEA:29523]
Member: dolichyl-P-Man:Man5GlcNAc2-PP-dolichol alpha-1,3-mannosyltransferase (EC 2.4.1.258). Genes: Alg3 (PACPHI_R12907, A0A7K9PYV9)
  an alpha-D-Man-(1->2)-alpha-D-Man-(1->2)-alpha-D-Man-(1->3)-[alpha-D-Man-(1->6)]-beta-D-Man-(1->4)-beta-D-GlcNAc-(1->4)-alpha-D-GlcNAc-diphospho-di-trans,poly-cis-dolichol + a di-trans,poly-cis-dolichyl beta-D-mannosyl phosphate = an alpha-D-Man-(1->2)-alpha-D-Man-(1->2)-alpha-D-Man-(1->3)-[alpha-D-Man-(1->3)-alpha-D-Man-(1->6)]-beta-D-Man-(1->4)-beta-D-GlcNAc-(1->4)-alpha-D-GlcNAc-diphospho-di-trans,poly-cis-dolichol + a di-trans,poly-cis-dolichyl phosphate + H(+) [RHEA:29527]
Member: dolichyl-P-Man:Man7GlcNAc2-PP-dolichol alpha-1,6-mannosyltransferase (EC 2.4.1.260). Genes: Alg12 (PACPHI_R10884, A0A7K9PR49)
  an alpha-D-Man-(1->2)-alpha-D-Man-(1->2)-alpha-D-Man-(1->3)-[alpha-D-Man-(1->2)-alpha-D-Man-(1->3)-alpha-D-Man-(1->6)]-beta-D-Man-(1->4)-beta-D-GlcNAc-(1->4)-alpha-D-GlcNAc-diphospho-di-trans,poly-cis-dolichol + a di-trans,poly-cis-dolichyl beta-D-mannosyl phosphate = an alpha-D-Man-(1->2)-alpha-D-Man-(1->2)-alpha-D-Man-(1->3)-[alpha-D-Man-(1->2)-alpha-D-Man-(1->3)-[alpha-D-Man-(1->6)]-alpha-D-Man-(1->6)]-beta-D-Man-(1->4)-beta-D-GlcNAc-(1->4)-alpha-D-GlcNAc-diphospho-di-trans,poly-cis-dolichol + a di-trans,poly-cis-dolichyl phosphate + H(+) [RHEA:29535]
Member: dolichyl-P-Glc:Man9GlcNAc2-PP-dolichol alpha-1,3-glucosyltransferase (EC 2.4.1.267). Genes: Alg6 (PACPHI_R02000, A0A7K9PGM6)
  an alpha-D-Man-(1->2)-alpha-D-Man-(1->2)-alpha-D-Man-(1->3)-[alpha-D-Man-(1->2)-alpha-D-Man-(1->3)-[alpha-D-Man-(1->2)-alpha-D-Man-(1->6)]-alpha-D-Man-(1->6)]-beta-D-Man-(1->4)-beta-D-GlcNAc-(1->4)-alpha-D-GlcNAc-diphospho-di-trans,poly-cis-dolichol + a di-trans,poly-cis-dolichyl beta-D-glucosyl phosphate = an alpha-D-Glc-(1->3)-alpha-D-Man-(1->2)-alpha-D-Man-(1->2)-alpha-D-Man-(1->3)-[alpha-D-Man-(1->2)-alpha-D-Man-(1->3)-[alpha-D-Man-(1->2)-alpha-D-Man-(1->6)]-alpha-D-Man-(1->6)]-beta-D-Man-(1->4)-beta-D-GlcNAc-(1->4)-alpha-D-GlcNAc-diphospho-di-trans,poly-cis-dolichol + a di-trans,poly-cis-dolichyl phosphate + H(+) [RHEA:30635]
Member: glucosylceramide beta-1,4-galactosyltransferase (EC 2.4.1.274). Genes: B4galt6 (PACPHI_R01082, A0A7K9Q1U8)
  a beta-D-glucosyl-(1<->1')-N-acylsphing-4-enine + UDP-alpha-D-galactose = a beta-D-Gal-(1->4)-beta-D-Glc-(1<->1)-Cer(d18:1(4E)) + UDP + H(+) [RHEA:31495]
Member: protein O-mannose beta-1,4-N-acetylglucosaminyltransferase (EC 2.4.1.312). Genes: Pomgnt2 (PACPHI_R12718, A0A7K9PLG9)
  3-O-(alpha-D-mannosyl)-L-threonyl-[protein] + UDP-N-acetyl-alpha-D-glucosamine = 3-O-(N-acetyl-beta-D-glucosaminyl-(1->4)-alpha-D-mannosyl)-L-threonyl-[protein] + UDP + H(+) [RHEA:37663]
Member: polypeptide N-acetylgalactosaminyltransferase (EC 2.4.1.41). Genes: Galnt3 (PACPHI_R00097, A0A7K9P3Z7), Galnt2 (PACPHI_R07470, A0A7K9PFJ6), Galnt16 (PACPHI_R06307, A0A7K9PL38), Galnt14 (PACPHI_R00154, A0A7K9PNH7), Galnt10 (PACPHI_R12980, A0A7K9PTK8), Galnt6 (PACPHI_R06712, A0A7K9Q1R6)
  L-threonyl-[protein] + UDP-N-acetyl-alpha-D-galactosamine = a 3-O-[N-acetyl-alpha-D-galactosaminyl]-L-threonyl-[protein] + UDP + H(+) [RHEA:52424]
  L-seryl-[protein] + UDP-N-acetyl-alpha-D-galactosamine = a 3-O-[N-acetyl-alpha-D-galactosaminyl]-L-seryl-[protein] + UDP + H(+) [RHEA:23956]
Member. Genes: Pomgnt1 (PACPHI_R08685, A0A7K9Q309)
  3-O-(alpha-D-mannosyl)-L-threonyl-[protein] + UDP-N-acetyl-alpha-D-glucosamine = 3-O-(N-acetyl-beta-D-glucosaminyl-(1->2)-alpha-D-mannosyl)-L-threonyl-[protein] + UDP + H(+) [RHEA:54128]
Member. Genes: Fut7 (PACPHI_R00216, A0A7K9PYA4)
  an N-acetyl-alpha-neuraminyl-(2->3)-beta-D-galactosyl-(1->4)-N-acetyl-beta-D-glucosaminyl derivative + GDP-beta-L-fucose = an alpha-Neu5Ac-(2->3)-beta-D-Gal-(1->4)-[alpha-L-Fuc-(1->3)]-beta-D-GlcNAc derivative + GDP + H(+) [RHEA:56076]
Member: 4-galactosyl-N-acetylglucosaminide 3-alpha-L-fucosyltransferase (EC 2.4.1.152). Genes: Fut9 (PACPHI_R14539, A0A7K9PR04)
  an N-acetyl-alpha-neuraminyl-(2->3)-beta-D-galactosyl-(1->4)-N-acetyl-beta-D-glucosaminyl derivative + GDP-beta-L-fucose = an alpha-Neu5Ac-(2->3)-beta-D-Gal-(1->4)-[alpha-L-Fuc-(1->3)]-beta-D-GlcNAc derivative + GDP + H(+) [RHEA:56076]
  a beta-D-galactosyl-(1->4)-N-acetyl-beta-D-glucosaminyl derivative + GDP-beta-L-fucose = a beta-D-galactosyl-(1->4)-[alpha-L-fucosyl-(1->3)]-N-acetyl-beta-D-glucosaminyl derivative + GDP + H(+) [RHEA:14257]
  a neolactoside nLc4Cer + GDP-beta-L-fucose = a neolactoside III(3)-alpha-Fuc-nLc4Cer + GDP + H(+) [RHEA:48376]
  an alpha-Neu5Ac-(2->3)-beta-D-Gal-(1->4)-beta-D-GlcNAc-(1->3)-beta-D-Gal-(1->4)-beta-D-GlcNAc derivative + GDP-beta-L-fucose = an alpha-Neu5Ac-(2->3)-beta-D-Gal-(1->4)-beta-D-GlcNAc-(1->3)-beta-D-Gal-(1->4)-[alpha-L-Fuc-(1->3)]-beta-D-GlcNAc derivative + GDP + H(+) [RHEA:68044]
  beta-D-Gal-(1->4)-beta-D-GlcNAc-(1->3)-beta-D-Gal-(1->4)-D-Glc + GDP-beta-L-fucose = beta-D-Gal-(1->4)-[alpha-L-Fuc-(1->3)]-beta-D-GlcNAc-(1->3)-beta-D-Gal-(1->4)-D-Glc + GDP + H(+) [RHEA:77187]
  alpha-D-galactosyl-(1->3)-beta-D-galactosyl-(1->4)-N-acetyl-beta-D-glucosaminyl-(1->3)-beta-D-galactosyl-(1->4)-beta-D-glucosyl-(1<->1')-ceramide + GDP-beta-L-fucose = a neolactoside IV(3)-alpha-Gal,III(3)-alpha-Fuc-nLc4Cer + GDP + H(+) [RHEA:48380]
  an alpha-L-Fuc-(1->2)-beta-D-Gal-(1->4)-beta-D-GlcNAc derivative + GDP-beta-L-fucose = an alpha-L-Fuc-(1->2)-beta-D-Gal-(1->4)-[alpha-L-Fuc-(1->3)]-beta-D-GlcNAc derivative + GDP + H(+) [RHEA:77191]
  alpha-N-glycoloylneuraminosyl-(2->3)-beta-D-galactosyl-(1->4)-N-acetyl-beta-D-glucosaminyl-(1->3)-beta-D-galactosyl-(1->4)-N-acetyl-beta-D-glucosaminyl-(1->3)-beta-D-galactosyl-(1->4)-beta-D-glucosyl-(1<->1')-ceramide + GDP-beta-L-fucose = alpha-N-glycoloylneuraminosyl-(2->3)-beta-D-galactosyl-(1->4)-N-acetyl-beta-D-glucosaminyl-(1->3)-beta-D-galactosyl-(1->4)-[alpha-L-fucosyl-(1->3)]-N-acetyl-beta-D-glucosaminyl-(1->3)-beta-D-galactosyl-(1->4)-beta-D-glucosyl-(1<->1')-ceramide + GDP + H(+) [RHEA:48388]
Member: 4-galactosyl-N-acetylglucosaminide 3-alpha-L-fucosyltransferase (EC 2.4.1.152); 3-galactosyl-N-acetylglucosaminide 4-alpha-L-fucosyltransferase (EC 2.4.1.65). Genes: Fut5 (PACPHI_R07024, A0A7K9PG65)
  an N-acetyl-alpha-neuraminyl-(2->3)-beta-D-galactosyl-(1->4)-N-acetyl-beta-D-glucosaminyl derivative + GDP-beta-L-fucose = an alpha-Neu5Ac-(2->3)-beta-D-Gal-(1->4)-[alpha-L-Fuc-(1->3)]-beta-D-GlcNAc derivative + GDP + H(+) [RHEA:56076]
  a beta-D-galactosyl-(1->4)-N-acetyl-beta-D-glucosaminyl derivative + GDP-beta-L-fucose = a beta-D-galactosyl-(1->4)-[alpha-L-fucosyl-(1->3)]-N-acetyl-beta-D-glucosaminyl derivative + GDP + H(+) [RHEA:14257]
  an alpha-Neu5Ac-(2->3)-beta-D-Gal-(1->4)-beta-D-GlcNAc-(1->3)-beta-D-Gal-(1->4)-[alpha-L-Fuc-(1->3)]-beta-D-GlcNAc derivative + GDP-beta-L-fucose = an alpha-Neu5Ac-(2->3)-beta-D-Gal-(1->4)-[alpha-L-Fuc-(1->3)]-beta-D-GlcNAc-(1->3)-beta-D-Gal-(1->4)-[alpha-L-Fuc-(1->3)]-beta-D-GlcNAc derivative + GDP + H(+) [RHEA:52864]
  beta-D-galactosyl-(1->4)-N-acetyl-D-glucosamine + GDP-beta-L-fucose = beta-D-galactosyl-(1->4)-[alpha-L-fucosyl-(1->3)]-N-acetyl-D-glucosamine + GDP + H(+) [RHEA:62824]
  a beta-D-galactosyl-(1->3)-N-acetyl-beta-D-glucosaminyl derivative + GDP-beta-L-fucose = a beta-D-galactosyl-(1->3)-[alpha-L-fucosyl-(1->4)]-N-acetyl-beta-D-glucosaminyl derivative + GDP + H(+) [RHEA:23628]
  an alpha-Neu5Ac-(2->3)-beta-D-Gal-(1->3)-D-GlcNAc derivative + GDP-beta-L-fucose = an alpha-Neu5Ac-(2->3)-beta-D-Gal-(1->3)-[alpha-L-Fuc-(1->4)]-beta-D-GlcNAc derivative + GDP + H(+) [RHEA:62904]
Member. Genes: Uggt1 (PACPHI_R09471, A0A7K9PIA3)
  N(4)-(alpha-D-Man-(1->2)-alpha-D-Man-(1->2)-alpha-D-Man-(1->3)-[alpha-D-Man-(1->2)-alpha-D-Man-(1->3)-[alpha-D-Man-(1->2)-alpha-D-Man-(1->6)]-alpha-D-Man-(1->6)]-beta-D-Man-(1->4)-beta-D-GlcNAc-(1->4)-beta-D-GlcNAc)-L-asparaginyl-[protein] (N-glucan mannose isomer 9A1,2,3B1,2,3) + UDP-alpha-D-glucose = N(4)-(alpha-D-Glc-(1->3)-alpha-D-Man-(1->2)-alpha-D-Man-(1->2)-alpha-D-Man-(1->3)-[alpha-D-Man-(1->2)-alpha-D-Man-(1->3)-[alpha-D-Man-(1->2)-alpha-D-Man-(1->6)]-alpha-D-Man-(1->6)]-beta-D-Man-(1->4)-beta-D-GlcNAc-(1->4)-beta-D-GlcNAc)-L-asparaginyl-[protein] + UDP + H(+) [RHEA:61304]
Member: peptide-O-fucosyltransferase (EC 2.4.1.221). Genes: Fut11 (PACPHI_R13103, A0A7K9PB33)
  L-seryl-[protein] + GDP-beta-L-fucose = 3-O-(alpha-L-fucosyl)-L-seryl-[protein] + GDP + H(+) [RHEA:63644]
  L-threonyl-[protein] + GDP-beta-L-fucose = 3-O-(alpha-L-fucosyl)-L-threonyl-[protein] + GDP + H(+) [RHEA:70491]
Member: peptide-O-fucosyltransferase (EC 2.4.1.221). Genes: Fut10 (PACPHI_R07041, A0A7K9PWC8), Pofut1 (PACPHI_R10020, A0A7K9PZG3)
  L-threonyl-[protein] + GDP-beta-L-fucose = 3-O-(alpha-L-fucosyl)-L-threonyl-[protein] + GDP + H(+) [RHEA:70491]
  L-seryl-[protein] + GDP-beta-L-fucose = 3-O-(alpha-L-fucosyl)-L-seryl-[protein] + GDP + H(+) [RHEA:63644]
Member: polyprenal reductase (EC 1.3.1.94); 3-oxo-5alpha-steroid 4-dehydrogenase (NADP(+)) (EC 1.3.1.22). Genes: Srd5a3 (PACPHI_R07332, A0A7K9PT76)
  a di-trans,poly-cis-dolichal + NADP(+) = a di-trans,poly-cis-polyprenal + NADPH + H(+) [RHEA:80727]
  a 3-oxo-5alpha-steroid + NADP(+) = a 3-oxo-Delta(4)-steroid + NADPH + H(+) [RHEA:54384]
  androst-4-ene-3,17-dione + NADPH + H(+) = 5alpha-androstan-3,17-dione + NADP(+) [RHEA:50816]
  17beta-hydroxy-5alpha-androstan-3-one + NADP(+) = testosterone + NADPH + H(+) [RHEA:50820]
Other members. Genes: Dpm3 (PACPHI_R14657, A0A7K9P3M1), Alg9 (PACPHI_R04986, A0A7K9P4X4), Dad1 (PACPHI_R14338, A0A7K9P590), Galnt15 (PACPHI_R05025, A0A7K9P5W2), Ext1 (PACPHI_R05350, A0A7K9P741), Rpn1 (PACPHI_R09984, A0A7K9P9X9), Ostc (PACPHI_R13423, A0A7K9PAA8), Pomt2 (PACPHI_R02941, A0A7K9PDE1), Tmtc3 (PACPHI_R11098, A0A7K9PDH2), Tmtc2 (PACPHI_R14099, A0A7K9PL50), Ddost_0 (PACPHI_R10246, A0A7K9PMQ4), Ddost_1 (PACPHI_R14700, A0A7K9PNC3), Tusc3 (PACPHI_R03234, A0A7K9PR46), Alg8 (PACPHI_R04404, A0A7K9PSD4), Galnt1 (PACPHI_R08033, A0A7K9PTA4), Rpn2 (PACPHI_R10143, A0A7K9PTF2), Ogt (PACPHI_R14512, A0A7K9PU86), Galnt4 (PACPHI_R14205, A0A7K9PWQ6), B4galt3 (PACPHI_R03530, A0A7K9PX62), Tmtc4 (PACPHI_R14396, A0A7K9PXR0), Dpm2 (PACPHI_R07184, A0A7K9PYA6), Magt1 (PACPHI_R07870, A0A7K9PYB2), Galnt18 (PACPHI_R04149, A0A7K9PYX0), Ext1c (PACPHI_R01325, A0A7K9Q396)
